Protein homeostasis > ubiquitin-proteasome system > ubiquitin-fold protein conjugation > SUMO conjugation (sumoylation) > SUMO chain-forming-ligase E4 enzyme (PIAL)
Arabidopsis thaliana, MapMan bin assignment (MapMan store resource 532)

Identifier: 19.2.2.2.5
Parent bin: Protein homeostasis > ubiquitin-proteasome system > ubiquitin-fold protein conjugation > SUMO conjugation (sumoylation)

Genes assigned to this bin (2):
- AT1G08910 (zinc ion binding protein)
- AT5G41580 (RING/U-box superfamily protein)
